Peptidyl-diphthamide biosynthesis in Bison bison bison

Class: Protein modification. Proteins placed by automatic annotation (unreviewed entries).

Member: diphthine--ammonia ligase (EC 6.3.1.14). Genes: DPH6 (A0A6P3HI05)
  diphthine-[translation elongation factor 2] + NH4(+) + ATP = diphthamide-[translation elongation factor 2] + AMP + diphosphate + H(+) [RHEA:19753]
Member: 2-(3-amino-3-carboxypropyl)histidine synthase (EC 2.5.1.108). Genes: DPH1 (A0A6P3IZC3)
  L-histidyl-[translation elongation factor 2] + S-adenosyl-L-methionine = 2-[(3S)-amino-3-carboxypropyl]-L-histidyl-[translation elongation factor 2] + S-methyl-5'-thioadenosine + H(+) [RHEA:36783]
Member: diphthine methyl ester synthase (EC 2.1.1.314). Genes: DPH5 (A0A6P3GS30)
  2-[(3S)-amino-3-carboxypropyl]-L-histidyl-[translation elongation factor 2] + 4 S-adenosyl-L-methionine = diphthine methyl ester-[translation elongation factor 2] + 4 S-adenosyl-L-homocysteine + 3 H(+) [RHEA:42652]
Other members. Genes: DPH2 (A0A6P3J2W3)
